IMP biosynthesis via salvage pathway in Listeria aquatica FSL S10-1188

Class: Purine metabolism. Proteins placed by automatic annotation (unreviewed entries).

Sub-pathway: IMP from hypoxanthine
Step 1 of 1: hypoxanthine phosphoribosyltransferase (EC 2.4.2.8). Genes: MAQA_15621 (W7ATY6)
  IMP + diphosphate = hypoxanthine + 5-phospho-alpha-D-ribose 1-diphosphate [RHEA:17973]
  GMP + diphosphate = guanine + 5-phospho-alpha-D-ribose 1-diphosphate [RHEA:25424]
